Ubiquinone biosynthesis in Polystyrenella longa Pla110

Genome GCF_007750395.1 (Planctomycetota); 6 of 9 orthologous groups present.

- UbiA, 4-hydroxybenzoate polyprenyltransferase (COG0382; EC 2.5.1.39): Pla110_RS16085 (WP_144997064.1, 304 aa), Pla110_RS17790 (WP_197440264.1, 306 aa)
  an all-trans-polyprenyl diphosphate + 4-hydroxybenzoate = a 4-hydroxy-3-(all-trans-polyprenyl)benzoate + diphosphate
- UbiD, 3-polyprenyl-4-hydroxybenzoate decarboxylase catalytic subunit (COG0043; EC 4.1.1.98): Pla110_RS06165 (WP_144994274.1, 491 aa), Pla110_RS11500 (WP_144995905.1, 609 aa)
  a 4-hydroxy-3-(all-trans-polyprenyl)benzoate + H(+) = a 2-(all-trans-polyprenyl)phenol + CO2
- UbiX, 3-polyprenyl-4-hydroxybenzoate decarboxylase partner subunit (COG0163; EC 2.5.1.129): Pla110_RS06095 (WP_144994249.1, 211 aa)
  dimethylallyl phosphate + FMNH2 = prenylated FMNH2 + phosphate
- UbiH, 2-polyprenyl-6-methoxyphenol hydroxylase (COG0654; EC 1.14.13.240): Pla110_RS05260 (WP_144993945.1, 353 aa)
  a 2-(all-trans-polyprenyl)phenol + NADPH + O2 + H(+) = a 3-(all-trans-polyprenyl)benzene-1,2-diol + NADP(+) + H2O
- AarF, Probable protein kinase of UbiI (COG0661): Pla110_RS14605 (WP_144996498.1, 586 aa)
- UbiG, 2-polyprenyl-6-hydroxyphenol methylase (COG2227; EC 2.1.1.222): Pla110_RS01690 (WP_144992574.1, 250 aa), Pla110_RS05965 (WP_144994201.1, 230 aa), Pla110_RS06370 (WP_144994359.1, 203 aa), Pla110_RS07075 (WP_144994619.1, 445 aa), Pla110_RS09390 (WP_144995442.1, 321 aa), Pla110_RS10640 (WP_144995752.1, 461 aa), Pla110_RS13460 (WP_144996268.1, 461 aa), Pla110_RS14080 (WP_197440205.1, 295 aa), Pla110_RS17530 (WP_197440260.1, 334 aa)
  a 3-(all-trans-polyprenyl)benzene-1,2-diol + S-adenosyl-L-methionine = a 2-methoxy-6-(all-trans-polyprenyl)phenol + S-adenosyl-L-homocysteine + H(+)
Not found in this genome: UbiC (COG3161), COQ7 (COG2941), COQ4 (COG5031)
